# Brucella melitensis BL

Carbohydrate-active enzymes of this genome, by CAZy family (locus or protein name [GenBank protein]).
Taxonomy ID: 29459
Lineage: cellular organisms; Bacteria; Pseudomonadati; Pseudomonadota; Alphaproteobacteria; Hyphomicrobiales; Brucellaceae; Brucella/Ochrobactrum group; Brucella; group; Brucella melitensis
Glycoside Hydrolases (GH) in 21 proteins; GlycosylTransferases (GT) in 32 proteins; Carbohydrate Esterases (CE) in 3 proteins; Carbohydrate-Binding Modules (CBM) in 2 proteins

GH3
  CJP68_02705 [ASU68068.1]
GH23
  CJP68_03875 [ASU68278.1]
  CJP68_10895 [ASU69486.1]
  CJP68_10540 [ASU69424.1]
  CJP68_06895 [ASU68791.1]
GH25
  CJP68_10875 [ASU69482.1]
GH26
  CJP68_11995 [ASU69822.1]
GH73
  CJP68_05065 [ASU68477.1]
GH102
  CJP68_07805 [ASU68953.1]
GH103
  CJP68_14185 [ASU70201.1]
  CJP68_10870 [ASU69481.1]
  CJP68_07080 [ASU68824.1]
  CJP68_09040 [ASU69168.1]
GH108
  CJP68_02825 [ASU68089.1]
  CJP68_02175 [ASU67978.1]
GH140
  CJP68_12535 [ASU69913.1]
GHnc
  CJP68_14190 [ASU70202.1]
  CJP68_01050 [ASU67789.1]
  CJP68_14865 [ASU70327.1]
GT2
  CJP68_12560 [ASU69917.1]
  CJP68_14015 [ASU70172.1]
  CJP68_02430 [ASU68019.1]
  CJP68_13880 [ASU70147.1]
  CJP68_05435 [ASU68536.1]
GT4
  CJP68_03195 (fragment) [ASU68159.1]
  CJP68_12615 [ASU69927.1]
  CJP68_12550 (fragment) [ASU69915.1]
  CJP68_12610 [ASU69926.1]
  CJP68_04370 [ASU68363.1]
  CJP68_02185 [ASU67980.1]
  CJP68_10590 [ASU69433.1]
  CJP68_12605 [ASU69925.1]
  CJP68_04415 [ASU68369.1]
  CJP68_12545 (fragment) [ASU69914.1]
GT19
  CJP68_01300 [ASU67832.1]
GT25
  CJP68_05555 [ASU68558.1]
  CJP68_10090 [ASU69345.1]
GT25+GT121
  CJP68_03995 [ASU68298.1]
GT26
  CJP68_14025 [ASU70174.1]
GT28
  CJP68_10955 (MurG) [ASU69495.1]
GT30
  CJP68_13495 [ASU70079.1]
GT32
  CJP68_01480 [ASU67866.1]
GT51
  CJP68_02520 [ASU68035.1]
  CJP68_04150 [ASU68326.1]
  CJP68_06640 [ASU68749.1]
  CJP68_09270 [ASU69205.1]
GT84+GH189+GH94
  CJP68_06670 [ASU68754.1]
GT119
  CJP68_10950 (FtsW) [ASU69494.1]
GTnc
  CJP68_02190 [ASU67981.1]
  CJP68_05875 [ASU68613.1]
CE4
  CJP68_05685 [ASU68578.1]
CE9
  CJP68_16055 (NagA) [ASU70535.1]
CE11
  CJP68_10990 [ASU69502.1]
CBM50
  CJP68_06120 [ASU68658.1]
  CJP68_02655 [ASU68059.1]